AGORA2 Corynebacterium ihumii GD7: Valine, leucine, and isoleucine metabolism
Organism: Corynebacterium ihumii GD7
22 reactions and 11 genes.

1. (R)-2,3-Dihydroxy-3-methylpentanoate:NADP+ oxidoreductase, EC 1.1.1.86
   (R)-2,3-Dihydroxy-3-methylpentanoate + NADP+ <=> (R)-3-Hydroxy-3-methyl-2-oxopentanoate + H+ + NADPH  (cytosol)
   Genes: RJ99_RS08975

2. (S)-2-Aceto-2-hydroxybutanoate isomerase, EC 1.1.1.86, 5.4.99.3
   (S)-2-Aceto-2-hydroxybutanoate <=> (R)-3-Hydroxy-3-methyl-2-oxopentanoate  (cytosol)
   Genes: RJ99_RS08975

3. 3-hydroxyisobutyryl-CoA hydrolase, EC 3.1.2.4
   (S)-3-Hydroxyisobutyryl-CoA + H2O => 3-hydroxy-2-methylpropanoate + CoA + H+  (cytosol)
   Genes: RJ99_RS07785

4. 3 hydroxyisobutyrate dehydrogenase, EC 1.1.1.31
   3-hydroxy-2-methylpropanoate + NAD+ => 2-methyl-3-oxopropanoate + H+ + NADH  (cytosol)
   Genes: RJ99_RS07160

5. 3-methylbutanoyl-CoA:enzyme N6-(dihydrolipoyl)lysine, EC 2.3.1.168
   dihydrolipoamide + Isovaleryl-CoA <=> S-(2-Methylbutanoyl)-dihydrolipoamide + CoA  (cytosol)
   Genes: RJ99_RS05025

6. (S)-2-methylbutanoyl-CoA:enzyme N6-(dihydrolipoyl)lysine S-(2-methylbutanoyl)transferase, EC 2.3.1.168
   2-methylbutanoyl-CoA(4-) + dihydrolipoamide <=> S-(2-Methylbutanoyl)-dihydrolipoamide + CoA  (cytosol)
   Genes: RJ99_RS05025

7. 2-methylpropanoyl-coa[c]:enzyme N6-(dihydrolipoyl)lysine, EC 2.3.1.168
   dihydrolipoamide + isobutyryl-CoA(4-) <=> S-(2-Methylpropanoyl)-dihydrolipoamide + CoA  (cytosol)
   Genes: RJ99_RS05025

8. Isoleucine Transaminase, EC 2.6.1.42
   2-Oxoglutarate + L-isoleucine <=> 3-methyl-2-oxopentanoate + L-glutamate  (cytosol)
   Genes: RJ99_RS05040

9. 2-oxoisovalerate dehydrogenase (acylating; 3-methyl-2-oxopentanoate), EC 1.2.1.25
   3-methyl-2-oxopentanoate + CoA + NAD+ => 2-methylbutanoyl-CoA(4-) + CO2 + NADH  (cytosol)

10. Leucine Transaminase, EC 2.6.1.42, 2.6.1.6, 2.6.1.67
   2-Oxoglutarate + L-leucine <=> 4-methyl-2-oxopentanoate + L-glutamate  (cytosol)
   Genes: RJ99_RS05040

11. Valine Transaminase, EC 2.6.1.42, 2.6.1.6
   2-Oxoglutarate + L-valine <=> 3-methyl-2-oxobutanoate + L-glutamate  (cytosol)
   Genes: RJ99_RS05040

12. 3-methyl-2-oxobutanoate synthase, EC 2.3.3.13, 4.1.3.12
   3-Carboxy-3-hydroxy-4-methylpentanoate + CoA + H+ <=> 3-methyl-2-oxobutanoate + Acetyl-CoA + H2O  (cytosol)
   Genes: RJ99_RS01205

13. 3-isopropylmalate dehydrogenase (EC 1.1.1.85)
   3-Carboxy-2-hydroxy-4-methylpentanoate + NAD+ <=> 3-Carboxy-4-methyl-2-oxopentanoate + H+ + NADH  (cytosol)
   Genes: RJ99_RS09000

14. 3-isopropylmalate dehydratase, EC 4.2.1.33
   3-Carboxy-2-hydroxy-4-methylpentanoate <=> 2-Isopropylmaleate + H2O  (cytosol)
   Genes: RJ99_RS09105 or (unknown gene and RJ99_RS09105)

15. 2-isopropylmalate hydratase, EC 4.2.1.33
   2-Isopropylmaleate + H2O <=> 3-Carboxy-3-hydroxy-4-methylpentanoate  (cytosol)
   Genes: RJ99_RS09105 or (RJ99_RS09105 and unknown gene)

16. ketol-acid reductoisomerase (2,3-dihydroxy-3-methylbutanoate), EC 1.1.1.86
   (R)-2,3-Dihydroxy-3-methylbutanoate + NADP+ <=> (S)-2-Acetolactate + H+ + NADPH  (cytosol)
   Genes: RJ99_RS08975

17. 2-Acetolactate pyruvate-lyase (carboxylating), EC 2.2.1.6
   (S)-2-Acetolactate + Thiamine diphosphate <=> Hydroxy ethyl Thiamin diphosphate + Pyruvate  (cytosol)
   Genes: RJ99_RS08965 and RJ99_RS08970

18. (S)-2-Aceto-2-hydroxybutanoate pyruvate-lyase (carboxylating), EC 2.2.1.6
   2-Oxobutanoate + Hydroxy ethyl Thiamin diphosphate <=> (S)-2-Aceto-2-hydroxybutanoate + Thiamine diphosphate  (cytosol)
   Genes: RJ99_RS08965 and RJ99_RS08970

19. pyruvatethiamin diphosphate acetaldehydetransferase, EC 2.2.1.6
   H+ + Pyruvate + Thiamine diphosphate => CO2 + Hydroxy ethyl Thiamin diphosphate  (cytosol)
   Genes: (RJ99_RS08965 and RJ99_RS08970) or RJ99_RS04850

20. Lipoamide synthase, EC 1.2.4.1
   S-Acetyldihydrolipoamide + Thiamine diphosphate => Hydroxy ethyl Thiamin diphosphate + lipoamide  (cytosol)
   Genes: RJ99_RS04850

21. (S)-2-Acetolactate isomerase, EC 5.4.99.3, 1.1.1.86
   (S)-2-Acetolactate <=> 2-Oxo-3-hydroxyisovalerate  (cytosol)
   Genes: RJ99_RS08975

22. ketol-acid reductoisomerase (2,3-dihydroxy-3-methylbutanoate), EC 1.1.1.86
   (R)-2,3-Dihydroxy-3-methylbutanoate + NADP+ <=> 2-Oxo-3-hydroxyisovalerate + H+ + NADPH  (cytosol)
   Genes: RJ99_RS08975